superpathway of choline biosynthesis

Organism: Beta vulgaris subsp. vulgaris
Source: SugarbeetCyc enzyme list, placed on PMN pathways by enzyme name (computationally predicted pathway/genome database)

Reaction steps:
[choline biosynthesis I]
1. H+ + L-serine => ethanolamine + CO2 (EC 4.1.1; RXN-5641)
   no enzyme is linked to this step in the database
2. ethanolamine + ATP => H+ + O-phosphoethanolamine + ADP (EC 2.7.1.82; ETHANOLAMINE-KINASE-RXN)
   enzyme: ethanolamine kinase, encoded by BV8_194710_KPIP, BV1_012240_PIXH, BV2_042040_OPNX, BV2_042060_CCFT, BV2_044420_ROPZ
3. S-adenosyl-L-methionine + O-phosphoethanolamine => H+ + S-adenosyl-L-homocysteine + N-methylethanolamine phosphate (EC 2.1.1.103; 2.1.1.103-RXN)
   enzyme: phosphoethanolamine N-methyltransferase, encoded by BV8_184180_KKCK, BV4_085740_DHHK, BV2_025430_KPJX, BV5_106830_TCQR, BV3_048910_HUMR, BV5_111890_DUXS, BV3_062430_YZAD, BV5_121310_GGIW
4. S-adenosyl-L-methionine + N-methylethanolamine phosphate => H+ + N-dimethylethanolamine phosphate + S-adenosyl-L-homocysteine (EC 2.1.1.103; RXN-5642)
   no enzyme is linked to this step in the database
5. S-adenosyl-L-methionine + N-dimethylethanolamine phosphate => H+ + phosphocholine + S-adenosyl-L-homocysteine (EC 2.1.1.103; RXN-5643)
   no enzyme is linked to this step in the database
6. phosphocholine + H2O => choline + phosphate (EC 3.1.3.75; RXN-5647; location: periplasm (sensu Gram-negative Bacteria))
   enzyme: phosphocholine phosphatase, encoded by BV9_211320_FWJF, BV9_211330_QUWS, BV_002650_KGIW
[choline biosynthesis III]
7. H+ + phosphocholine + CTP => CDP-choline + diphosphate (EC 2.7.7.15; 2.7.7.15-RXN)
   enzyme: CTP:phosphocholine cytidylyltransferase, encoded by BV6_132250_WHFY
8. a 1,2-diacyl-sn-glycerol + CDP-choline => a phosphatidylcholine + CMP + H+ (EC 2.7.8.2; RXN-5781)
   enzyme: diacylglycerol cholinephosphotransferase, encoded by BV8_190590_HNZN, BV9_219500_YGTQ, BV2_035170_NJDP
9. a phosphatidylcholine + H2O => a phosphatidate + choline + H+ (EC 3.1.4.4; PHOSCHOL-RXN)
   enzyme: phosphatidylcholine cholineesterase, encoded by BV6_156010_FNYU, BV8_194400_OZPY, BV4_076180_UHWR, BV9_219660_AXXA, BV1_019880_WIDH, BV_004150_GAAG, BV2_030360_ZFGD, BV5_101220_GWAN, BV2_037520_QOPZ, BV2_043960_JUMA, BV5_115950_XFZS, BV3_067000_SOHO, BV6_152640_UUOH
[choline biosynthesis II]
10. S-adenosyl-L-methionine + ethanolamine => H+ + N-monomethylethanolamine + S-adenosyl-L-homocysteine (EC 2.1.1; RXN-5761)
11. S-adenosyl-L-methionine + N-monomethylethanolamine => H+ + N-dimethylethanolamine + S-adenosyl-L-homocysteine (EC 2.1.1; RXN-5762)
12. S-adenosyl-L-methionine + N-dimethylethanolamine => H+ + choline + S-adenosyl-L-homocysteine (EC 2.1.1; RXN-5763)

Genes (33): BV8_194710_KPIP, BV1_012240_PIXH, BV2_042040_OPNX, BV2_042060_CCFT, BV2_044420_ROPZ, BV8_184180_KKCK, BV4_085740_DHHK, BV2_025430_KPJX, BV5_106830_TCQR, BV3_048910_HUMR, BV5_111890_DUXS, BV3_062430_YZAD, BV5_121310_GGIW, BV9_211320_FWJF, BV9_211330_QUWS, BV_002650_KGIW, BV6_132250_WHFY, BV8_190590_HNZN, BV9_219500_YGTQ, BV2_035170_NJDP, BV6_156010_FNYU, BV8_194400_OZPY, BV4_076180_UHWR, BV9_219660_AXXA, BV1_019880_WIDH, BV_004150_GAAG, BV2_030360_ZFGD, BV5_101220_GWAN, BV2_037520_QOPZ, BV2_043960_JUMA, BV5_115950_XFZS, BV3_067000_SOHO, BV6_152640_UUOH

Identifier: PWY-4762
Pathway class: Fatty Acid and Lipid Biosynthesis
Sub-pathways: choline biosynthesis III; choline biosynthesis I
Evidence in the reference record: curator inference

Summary (from the reference record of this pathway):
Summary from MetaCyc: Choline is a fundamental metabolite in plants because of its contribution to the synthesis of the membrane phospholipid phosphatidylcholine, which accounts for 40 to 60% of lipids in non-plastid plant membranes [PMID 12215503]. Choline is also a precursor for the formation of glycine betaine (glycine betaine biosynthesis III (plants)) in certain plants such as spinach, where this osmoprotectant is accumulated and confers also tolerance to salinity, drought, and other environmental stresses. In addition choline has been recognized as an essential nutrient for humans [PMID 11481443]. The choline biosynthetic pathway enables plants to decouple choline synthesis from lipid metabolism (Kennedy pathway - triacylglycerol biosynthesis) and provides them with the metabolic flexibility to adapt to environmental conditions where large and variable amounts of choline are beneficial for survival [PMID 11461929]. The first step in choline biosynthesis is the direct decarboxylation of serine to ethanolamine [PMID 11461929], which is catalyzed by a serine decarboxylase unique to plants [PMID 14634155]. Ethanolamine is widely recognized as the entrance compound to choline biosynthesis. The synthesis of choline from ethanolamine may take place at three parallel pathways, where three consecutive N-methylation steps are carried out either on free-bases, phospho-bases [PMID 10799484], phosphatidyl-bases [PMID 11481443] or a mixture of the latter. The biosynthesis of choline appears to be regulated by a feedback response of phosphocholine inhibiting its own synthesis by decreasing N-methyltransferase (PEAMT) activities involved in the pathway [PMID 10799484]. The activity of PEAMT was considerably increased when plants were exposed to salt stress [PMID 10799484] [PMID 12232019], which is consistent with the high demand for choline as osmoprotectant precursor in such plants. The release of choline from the different pathway levels is species-specific. Phosphocholine can either be directly dephosphorylated to release choline as observed in spinach [PMID 12232019] or incorporated into phosphatidylcholine with the subsequent release of choline, as in tobacco [PMID 10806254].
